L-cysteine biosynthesis in Pelotomaculum thermopropionicum SI

Class: Amino-acid biosynthesis. Proteins placed by automatic annotation (unreviewed entries).

Sub-pathway: L-cysteine from L-serine
Step 1 of 2: serine O-acetyltransferase (EC 2.3.1.30). Genes: CysE (PTH_0294, A5D5L9)
  L-serine + acetyl-CoA = O-acetyl-L-serine + CoA [RHEA:24560]
Step 2 of 2: cysteine synthase (EC 2.5.1.47). Genes: CysK (PTH_2596, A5CYZ4), CysK (PTH_0247, A5D5S3)
  O-acetyl-L-serine + hydrogen sulfide = L-cysteine + acetate [RHEA:14829]
